Protein processing in endoplasmic reticulum - Protobothrops mucrosquamatus (Taiwan habu)
KEGG pathway pmur04141
Organism: Protobothrops mucrosquamatus (Taiwan habu) (Eukaryotes > Animals > Reptiles > Squamata)
Genes are placed on KEGG's reference pathway by orthology. The organism may not use every step.
Class: Genetic Information Processing > Folding, sorting and degradation

The endoplasmic reticulum (ER) is a subcellular organelle where proteins are folded with the help of lumenal chaperones. Newly synthesized peptides enter the ER via the sec61 pore and are glycosylated. Correctly folded proteins are packaged into transport vesicles that shuttle them to the Golgi complex. Misfolded proteins are retained within the ER lumen in complex with molecular chaperones. Proteins that are terminally misfolded bind to BiP and are directed toward degradation through the proteasome in a process called ER-associated degradation (ERAD). Accumulation of misfolded proteins in the ER causes ER stress and activates a signaling pathway called the unfolded protein response (UPR). In certain severe situations, however, the protective mechanisms activated by the UPR are not sufficient to restore normal ER function and cells die by apoptosis.

[Interactions and regulation (reference wiring, genes placed by orthology)]
Key: -> activation, -| inhibition, => induced expression, =| repressed expression, --- binding, -+- dissociation, ..> indirect effect, -/- lost interaction, ... state change.
SEC13/SEC31A --- SEC23B group (SEC23B, SEC23A, SEC24B, SEC24D, SEC24A, SEC24C); SAR1B/SAR1A
PREB -> SAR1B/SAR1A
ERO1A/107297851 [ERO1LB] -> P4HB group (P4HB, PDIA4, PDIA6, ERP29, TXNDC5)
BCAP31 --- the complex of SSR1 group (SSR1, SSR3, SSR4, 107288052 [SSR2], 107300395 [SSR2]) + SEC61A1 group (SEC61A1, SEC61A2, SEC61B, SEC61G)
SVIP -| UBXN4 group (UBXN4, UBXN2A, UBXN6, 107292402 [UBXN1_4], 107299770 [NSFL1C], 107299780 [NSFL1C]); NPLOC4
SVIP --- VCP/107293242 [VCP]
UBXN4 group --- VCP/107293242 [VCP]
NPLOC4 --- VCP/107293242 [VCP]; UFD1
EIF2AK3 phosphorylates EIF2S1
EIF2AK3 -> NFE2L2
EIF2S1 -> ATF4
ATF4 -> DDIT3; PPP1R15A
PPP1R15A -| EIF2S1 (dephosphorylation)
DDIT3 -| BCL2
NFE2L2 -> DDIT3
WFS1 -| ATF6/107298366 [ATF6B]
ATF6/107298366 [ATF6B] -> DDIT3
ERN1/107299991 [ERN1] -> TRAF2/107296550 [TRAF2]; XBP1
TRAF2/107296550 [TRAF2] -> MAP3K5
MAP3K5 -> MAP2K7
MAP2K7 -> MAPK8/MAPK9/MAPK10
XBP1 -> DDIT3
BCL2 -| BAK1 group (BAK1, 107282460 [BAX], 107282547 [BAX], 107295492 [BAX])
BAK1 group -> CAPN1/CAPN2/107294458 [CAPN1]

[Genes]
CALR3 (107282162): calreticulin-3 [K08057]
MAP3K5 (107282238): mitogen-activated protein kinase kinase kinase 5 [K04426; EC 2.7.11.25]
107282460: apoptosis regulator BAX [K02159]
HSPBP1 (107282482): hsp70-binding protein 1 [K09562]
PPP1R15A (107282487): protein phosphatase 1 regulatory subunit 15A [K14019]
107282547: apoptosis regulator BAX-like [K02159]
TXNDC5 (107282994): thioredoxin domain-containing protein 5 [K13984; EC 5.3.4.1]
OSTC (107282996): oligosaccharyltransferase complex subunit OSTC [K26501]
SSR1 (107283001): translocon-associated protein subunit alpha isoform X1 [K13249]
107283024: calreticulin [K08057]
SEC24B (107283192): protein transport protein Sec24B [K14007]
BCL2 (107283580): apoptosis regulator Bcl-2 [K02161]
DNAJC1 (107283630): dnaJ homolog subfamily C member 1 [K09521]
NGLY1 (107283763): LOW QUALITY PROTEIN: peptide-N(4)-(N-acetyl-beta-glucosaminyl)asparagine amidase [K01456; EC 3.5.1.52]
SELENOS (107283883): selenoprotein S [K14025]
SSR4 (107284225): translocon-associated protein subunit delta [K04571]
STT3B (107284379): dolichyl-diphosphooligosaccharide--protein glycosyltransferase subunit STT3B [K07151; EC 2.4.99.18]
UBXN4 (107284391): UBX domain-containing protein 4 [K24348]
UBQLN1 (107284448): ubiquilin-1 [K04523]
SEC23B (107284462): protein transport protein Sec23B [K14006]
UBE2D2 (107284471): ubiquitin-conjugating enzyme E2 D2 isoform X1 [K06689; EC 2.3.2.23]
CRYAB (107284519): alpha-crystallin B chain [K09542]
MAGT1 (107284623): magnesium transporter protein 1 [K19478]
SEC61G (107284698): protein transport protein Sec61 subunit gamma [K07342]
HYOU1 (107284796): hypoxia up-regulated protein 1 [K09486]
ERN1 (107284852): serine/threonine-protein kinase/endoribonuclease IRE1 [K08852; EC 2.7.11.1, 3.1.26.-]
CALR (107285132): calreticulin [K08057]
RAD23A (107285133): UV excision repair protein RAD23 homolog A isoform X1 [K10839]
PRKCSH (107285142): glucosidase 2 subunit beta [K08288]
RBX1 (107285413): E3 ubiquitin-protein ligase RBX1 [K03868; EC 2.3.2.32]
ERLEC1 (107285495): endoplasmic reticulum lectin 1 [K14008]
107285582: ER degradation-enhancing alpha-mannosidase-like protein 2 [K10085]
DNAJA1 (107285613): dnaJ homolog subfamily A member 1 [K09502]
MAN1A2 (107285786): mannosyl-oligosaccharide 1,2-alpha-mannosidase IB [K01230; EC 3.2.1.113]
EIF2S1 (107285843): eukaryotic translation initiation factor 2 subunit 1 [K03237]
DNAJB11 (107285871): dnaJ homolog subfamily B member 11 [K09517]
UBE2G2 (107285876): ubiquitin-conjugating enzyme E2 G2 [K04555; EC 2.3.2.23]
MBTPS2 (107286126): membrane-bound transcription factor site-2 protease [K07765; EC 3.4.24.85]
DNAJC5G (107286446): dnaJ homolog subfamily C member 5G [K09525]
PREB (107286450): prolactin regulatory element-binding protein isoform X1 [K14003]
NFE2L2 (107286580): nuclear factor erythroid 2-related factor 2 [K05638]
BCAP31 (107286705): B-cell receptor-associated protein 31 [K14009]
NPLOC4 (107286772): nuclear protein localization protein 4 homolog [K14015]
HSPH1 (107286804): heat shock protein 105 kDa isoform X1 [K09485]
SSR3 (107286945): translocon-associated protein subunit gamma [K13251]
ERP29 (107286970): endoplasmic reticulum resident protein 29 [K09586]
BAK1 (107287068): bcl-2 homologous antagonist/killer [K14021]
DAD1 (107287152): dolichyl-diphosphooligosaccharide--protein glycosyltransferase subunit DAD1 [K12668]
RPN2 (107287251): dolichyl-diphosphooligosaccharide--protein glycosyltransferase subunit 2 [K12667]
XBP1 (107287284): LOW QUALITY PROTEIN: X-box-binding protein 1 [K09027]
UBE2J2 (107287524): ubiquitin-conjugating enzyme E2 J2 [K04554; EC 2.3.2.23]
UGGT1 (107287665): UDP-glucose:glycoprotein glucosyltransferase 1 [K11718; EC 2.4.1.-]
TUSC3 (107287928): tumor suppressor candidate 3 [K19478]
TMEM258 (107287962): transmembrane protein 258 [K26502]
HSPB6 (107287998): heat shock protein beta-6 [K09542]
107288052: translocon-associated protein subunit beta [K13250]
EDEM3 (107288064): ER degradation-enhancing alpha-mannosidase-like protein 3 [K10086]
CAPN2 (107288074): calpain-2 catalytic subunit [K03853; EC 3.4.22.53]
DNAJB12 (107288101): dnaJ homolog subfamily B member 12 [K09518]
107288116: DnaJ homolog subfamily B member 2 [K09508]
107288121: DnaJ homolog subfamily B member 2 [K09508]
ATF4 (107288132): cyclic AMP-dependent transcription factor ATF-4 [K04374]
YOD1 (107288375): ubiquitin thioesterase OTU1 isoform X1 [K13719; EC 3.1.2.-]
OS9 (107288515): protein OS-9 [K10088]
107288848: cullin 1 [K03347]
DNAJC5B (107288951): dnaJ homolog subfamily C member 5B isoform X1 [K09525]
ERO1A (107289096): ERO1-like protein alpha [K10950; EC 1.8.4.-]
BAG1 (107289430): BAG family molecular chaperone regulator 1 isoform X1 [K09555]
CKAP4 (107289581): cytoskeleton-associated protein 4 [K13999]
PDIA3 (107289787): protein disulfide-isomerase A3 [K08056; EC 5.3.4.1]
SIL1 (107289866): nucleotide exchange factor SIL1 [K14001]
107289938: heat shock 70 kDa protein 1B-like [K03283]
107289939: heat shock 70 kDa protein II-like [K03283]
UBE2D1 (107290002): ubiquitin-conjugating enzyme E2 D1 isoform X1 [K06689; EC 2.3.2.23]
DNAJA2 (107290112): dnaJ homolog subfamily A member 2 [K09503]
TRAM1 (107290246): translocating chain-associated membrane protein 1 [K14010]
SEC62 (107290253): translocation protein SEC62 [K12275]
107290353: translocating chain-associated membrane protein 1 [K14010]
DNAJC3 (107290355): dnaJ homolog subfamily C member 3 [K09523]
UGGT2 (107290356): UDP-glucose:glycoprotein glucosyltransferase 2 [K11718; EC 2.4.1.-]
STUB1 (107290384): E3 ubiquitin-protein ligase CHIP [K09561; EC 2.3.2.27]
HSPA4L (107290574): heat shock 70 kDa protein 4L [K09485]
PLAA (107290678): phospholipase A-2-activating protein [K14018]
LMAN1 (107290862): protein ERGIC-53 [K10080]
UBQLN4 (107290912): ubiquilin-4 [K04523]
MAP2K7 (107291150): dual specificity mitogen-activated protein kinase kinase 7 [K04431; EC 2.7.12.2]
107291315: DnaJ homolog subfamily C member 3 [K09523]
SEC61B (107291672): protein transport protein Sec61 subunit beta [K09481]
UBE2G1 (107292004): ubiquitin-conjugating enzyme E2 G1 isoform X1 [K10575; EC 2.3.2.23]
SEC63 (107292061): translocation protein SEC63 homolog [K09540]
MARCHF6 (107292210): E3 ubiquitin-protein ligase MARCH6 [K10661; EC 2.3.2.27]
RAD23B (107292291): UV excision repair protein RAD23 homolog B [K10839]
HSPA8 (107292332): heat shock cognate 71 kDa protein [K03283]
UBE4B (107292359): ubiquitin conjugation factor E4 B isoform X3 [K10597; EC 2.3.2.27]
107292402: UBX domain-containing protein 1/4 [K24348]
GANAB (107292414): neutral alpha-glucosidase AB [K05546; EC 3.2.1.207]
DNAJB1 (107292472): dnaJ homolog subfamily B member 1 [K09507]
PDIA4 (107292484): protein disulfide-isomerase A4 [K09582; EC 5.3.4.1]
MOGS (107292508): mannosyl-oligosaccharide glucosidase [K01228; EC 3.2.1.106]
DNAJC10 (107292634): dnaJ homolog subfamily C member 10 [K09530; EC 1.8.4.-]
RPN1 (107292969): dolichyl-diphosphooligosaccharide--protein glycosyltransferase subunit 1 [K12666]
SVIP (107293016): small VCP/p97-interacting protein [K14014]
107293036: dolichyl-diphosphooligosaccharide--protein glycosyltransferase subunit STT3B-like [K07151; EC 2.4.99.18]
107293110: mannosyl-oligosaccharide alpha-1,2-mannosidase [K01230; EC 3.2.1.113]
SEL1L2 (107293228): protein sel-1 homolog 2 [K14026]
107293242: transitional endoplasmic reticulum ATPase [K13525]
107293382: heat shock cognate 71 kDa protein [K03283]
UBXN2A (107293405): UBX domain-containing protein 2A [K24349]
UFD1 (107293417): ubiquitin recognition factor in ER-associated degradation protein 1 [K14016]
DNAJC5 (107293440): dnaJ homolog subfamily C member 5 [K09525]
DDIT3 (107293466): DNA damage-inducible transcript 3 protein [K04452]
RNF185 (107293503): E3 ubiquitin-protein ligase RNF185 [K10666; EC 2.3.2.27]
HERPUD1 (107293777): homocysteine-responsive endoplasmic reticulum-resident ubiquitin-like domain member 1 protein [K14027]
MBTPS1 (107293778): membrane-bound transcription factor site-1 protease [K08653; EC 3.4.21.112]
MAPK8 (107293954): mitogen-activated protein kinase 8 isoform X3 [K04440; EC 2.7.11.24]
SEC24D (107294083): protein transport protein Sec24D [K14007]
SEC61A1 (107294279): protein transport protein Sec61 subunit alpha [K10956]
SYVN1 (107294375): E3 ubiquitin-protein ligase synoviolin [K10601; EC 2.3.2.27]
CAPN1 (107294378): calpain-1 catalytic subunit [K01367; EC 3.4.22.52]
107294458: calpain-1 catalytic subunit [K01367; EC 3.4.22.52]
107294609: F-box only protein 44 [K10100]
HSP90B1 (107294617): endoplasmin [K09487]
MAPK9 (107294632): mitogen-activated protein kinase 9 [K04440; EC 2.7.11.24]
PDIA6 (107294779): protein disulfide-isomerase A6 [K09584; EC 5.3.4.1]
HSP90AA1 (107294792): heat shock protein HSP 90-alpha [K04079]
SKP1 (107294918): S-phase kinase-associated protein 1 [K03094]
SAR1B (107294962): GTP-binding protein SAR1b isoform X1 [K07953; EC 3.6.5.-]
SEC24A (107294985): protein transport protein Sec24A [K14007]
MAN1B1 (107295058): endoplasmic reticulum mannosyl-oligosaccharide 1,2-alpha-mannosidase [K23741; EC 3.2.1.209]
107295079: crystallin, alpha A [K09541]
PRKN (107295102): E3 ubiquitin-protein ligase parkin [K04556; EC 2.3.2.31]
DERL1 (107295160): derlin-1 [K11519]
LMAN2 (107295192): vesicular integral-membrane protein VIP36 [K10082]
107295492: apoptosis regulator BAX-like [K02159]
BAG2 (107295497): BAG family molecular chaperone regulator 2 [K09556]
MAN1C1 (107295591): mannosyl-oligosaccharide 1,2-alpha-mannosidase IC [K01230; EC 3.2.1.113]
P4HB (107295827): protein disulfide-isomerase [K09580; EC 5.3.4.1]
SEC23A (107295957): protein transport protein Sec23A [K14006]
HSP90AB1 (107295973): heat shock protein HSP 90-beta [K04079]
AMFR (107296064): E3 ubiquitin-protein ligase AMFR [K10636; EC 2.3.2.36]
UBE2J1 (107296171): ubiquitin-conjugating enzyme E2 J1 [K10578; EC 2.3.2.23]
SAR1A (107296304): GTP-binding protein SAR1a [K07953; EC 3.6.5.-]
STT3A (107296401): dolichyl-diphosphooligosaccharide--protein glycosyltransferase subunit STT3A [K07151; EC 2.4.99.18]
SEL1L (107296453): protein sel-1 homolog 1 [K14026]
107296550: TNF receptor-associated factor 2 [K03173; EC 2.3.2.27]
CANX (107296594): calnexin isoform X1 [K08054]
RNF5 (107296707): E3 ubiquitin-protein ligase RNF5 [K10666; EC 2.3.2.27]
KRTCAP2 (107296710): keratinocyte-associated protein 2 [K28202]
HSPA5 (107296774): endoplasmic reticulum chaperone BiP [K09490; EC 5.6.1.10]
DERL2 (107296913): derlin-2 [K13989]
SEC61A2 (107297193): protein transport protein Sec61 subunit alpha [K10956]
ATXN3 (107297374): ataxin-3 isoform X1 [K11863; EC 3.4.22.-]
DDOST (107297526): dolichyl-diphosphooligosaccharide--protein glycosyltransferase 48 kDa subunit [K12670]
SEC13 (107297846): protein SEC13 homolog [K14004]
107297851: ERO1-like protein beta [K10976; EC 1.8.4.-]
107297865: ubiquilin [K04523]
107297866: ubiquilin [K04523]
UBXN6 (107297949): UBX domain-containing protein 6 [K14011]
107298215: DnaJ homolog subfamily A member 1 [K09502]
107298366: cyclic AMP-dependent transcription factor ATF-6 beta [K09049]
107298537: ubiquilin [K04523]
107298538: ubiquilin [K04523]
SEC24C (107298833): protein transport protein Sec24C [K14007]
EDEM1 (107298918): ER degradation-enhancing alpha-mannosidase-like protein 1 [K10084]
UBE2D3 (107299024): ubiquitin-conjugating enzyme E2 D3 isoform X1 [K06689; EC 2.3.2.23]
WFS1 (107299172): wolframin [K14020]
VCP (107299182): transitional endoplasmic reticulum ATPase [K13525]
107299410: F-box only protein 2 [K10099]
107299412: F-box only protein 6-like [K10100]
RRBP1 (107299533): ribosome-binding protein 1 isoform X1 [K14000]
MAN1A1 (107299749): mannosyl-oligosaccharide 1,2-alpha-mannosidase IA [K01230; EC 3.2.1.113]
107299770: UBX domain-containing protein 1 [K14012]
107299780: UBX domain-containing protein 1 [K14012]
107299991: serine/threonine-protein kinase/endoribonuclease IRE1 [K08852; EC 2.7.11.1, 3.1.26.-]
107300395: translocon-associated protein subunit beta [K13250]
107300921: ubiquilin [K04523]
107301084: E3 ubiquitin-protein ligase synoviolin [K10601; EC 2.3.2.27]
107301438: dolichyl-diphosphooligosaccharide--protein glycosyltransferase subunit KCP2 [K28202]
EIF2AK3 (107302385): eukaryotic translation initiation factor 2-alpha kinase 3 [K08860; EC 2.7.11.1]
TRAF2 (107302543): TNF receptor-associated factor 2 [K03173; EC 2.3.2.27]
ATF6 (107302856): cyclic AMP-dependent transcription factor ATF-6 alpha isoform X1 [K09054]
SEC31A (107303172): protein transport protein Sec31A [K14005]
MAPK10 (107303183): mitogen-activated protein kinase 10 isoform X1 [K04440; EC 2.7.11.24]
114923499: ubiquilin [K04523]

[Compounds on the reference map, across all species]
Calcium cation; (Glc)3 (GlcNAc)2 (Man)9 (Asn)1; (Glc)1 (GlcNAc)2 (Man)9 (Asn)1; (GlcNAc)2 (Man)9 (Asn)1; (GlcNAc)2 (Man)5 (Asn)1; (GlcNAc)2 (Man)8 (Asn)1

[Related pathways]
N-Glycan biosynthesis; Proteasome; Protein export; Apoptosis
